A KEGG organism pathway
Organism: Anoxybacter fermentans (Prokaryotes > Bacteria > Clostridia > Anoxybacter)
The steps and any description are KEGG's general ones. This genome's genes are matched to them by orthology.
Only part of this genome's gene assignments is listed here.

## Reactions
* UDP-glucose <=> UDP-glucuronate. UDP-glucose + H2O + 2 NAD+ <=> UDP-glucuronate + 2 NADH + 2 H+ (R00286, EC 1.1.1.22). Catalysed by UDPglucose 6-dehydrogenase: BBF96_00520.
* D-Glucose 1-phosphate => UDP-glucose. UTP + D-Glucose 1-phosphate <=> Diphosphate + UDP-glucose (R00289, EC 2.7.7.9). Catalysed by UTP--glucose-1-phosphate uridylyltransferase: BBF96_11405.
* D-Arabinose <=> D-Ribulose (R01577, EC 5.3.1.3). Catalysed by L-fucose/D-arabinose isomerase: BBF96_14450.

Name of this pathway: Pentose and glucuronate interconversions - Anoxybacter fermentans
KEGG pathway aft00040
Class: Metabolism > Carbohydrate metabolism
